A KEGG organism pathway
Organism: Prochlorococcus sp. MIT 0604 (Prokaryotes > Bacteria > Cyanobacteriota > Prochlorococcus)
Derived from the reference map by orthology, which does not show that the pathway is active here.

Reactions:
L-Asparagine => L-Aspartate. L-Asparagine + H2O <=> L-Aspartate + Ammonia (R00485, EC 3.5.1.1). Catalysed by L-asparaginase: EW14_1082.
Glycine <=> L-Serine. 5,10-Methylenetetrahydrofolate + Glycine + H2O <=> Tetrahydrofolate + L-Serine (R00945, EC 2.1.2.1). Catalysed by glycine hydroxymethyltransferase: EW14_0303.

Name of this pathway: Cyanoamino acid metabolism - Prochlorococcus sp. MIT 0604
KEGG pathway prc00460
Class: Metabolism > Metabolism of other amino acids
